Tetrahydrofolate biosynthesis in Leptospira neocaledonica

Class: Cofactor biosynthesis. Proteins placed by automatic annotation (unreviewed entries).

Sub-pathway: 7,8-dihydrofolate from 2-amino-4-hydroxy-6-hydroxymethyl-7,8-dihydropteridine diphosphate and 4-aminobenzoate
Step 1 of 2: dihydropteroate synthase (EC 2.5.1.15). Genes: folP (CH365_06335, A0A2N0A1J6)
  (7,8-dihydropterin-6-yl)methyl diphosphate + 4-aminobenzoate = 7,8-dihydropteroate + diphosphate [RHEA:19949]

Not placed at a step:
Other members. Genes: folK (CH365_05040, A0A2N0A0W0)
